Organism: Novimethylophilus kurashikiensis. Proteins placed by automatic annotation (unreviewed entries).

Sub-pathway: dimethylallyl diphosphate from (2E)-4-hydroxy-3-methylbutenyl diphosphate
Step 1 of 1: 4-hydroxy-3-methylbut-2-enyl diphosphate reductase (EC 1.17.7.4). Genes: ispH (NMK_1443, A0A2R5FB28)
  dimethylallyl diphosphate + 2 oxidized [2Fe-2S]-[ferredoxin] + H2O = (2E)-4-hydroxy-3-methylbut-2-enyl diphosphate + 2 reduced [2Fe-2S]-[ferredoxin] + 2 H(+) [RHEA:24825]
  isopentenyl diphosphate + 2 oxidized [2Fe-2S]-[ferredoxin] + H2O = (2E)-4-hydroxy-3-methylbut-2-enyl diphosphate + 2 reduced [2Fe-2S]-[ferredoxin] + 2 H(+) [RHEA:24488]

Pathway: dimethylallyl diphosphate biosynthesis (isoprenoid biosynthesis) in Novimethylophilus kurashikiensis.
